Target: Cmc4
Organism: Mus musculus (translated from human by orthology)
Evidence: text mining, prediction, high-throughput screens or automatic expansion of pathway diagrams; not curated as such by hand
Identifier: Q61908
Protein name: Cx9C motif-containing protein 4

Text-mined or predicted regulation:
Transcription factors without a cited paper, each regulates transcription of Cmc4: Egr1, Fos, Tfap2c [PAZAR, DoRothEA confidence D]